L-proline biosynthesis in Pantoea wallisii

Class: Amino-acid biosynthesis. Proteins placed by automatic annotation (unreviewed entries).

Sub-pathway: L-glutamate 5-semialdehyde from L-glutamate
Step 1 of 2: glutamate 5-kinase (EC 2.7.2.11). Genes: proB (HA48_08560, A0A1X1DAB1)
  L-glutamate + ATP = L-glutamyl 5-phosphate + ADP [RHEA:14877]
Step 2 of 2: glutamate-5-semialdehyde dehydrogenase (EC 1.2.1.41). Genes: proA (HA48_08555, A0A1X1DAU0)
  L-glutamate 5-semialdehyde + phosphate + NADP(+) = L-glutamyl 5-phosphate + NADPH + H(+) [RHEA:19541]
